A KEGG organism pathway
Organism: Arcobacter acticola (Prokaryotes > Bacteria > Campylobacterota > Arcobacter)
Genes are placed on KEGG's reference pathway by orthology. The organism may not use every step.

Reaction sequence 1 (genes listed for only part of it)
(1) CO2 + D-Ribulose 1,5-bisphosphate => 3-Phospho-D-glycerate. Reaction R00024. No gene is listed for this step.
(2) 3-Phospho-D-glycerate => 3-Phospho-D-glyceroyl phosphate. ATP + 3-Phospho-D-glycerate <=> ADP + 3-Phospho-D-glyceroyl phosphate (R01512, EC 2.7.2.3). Catalysed by phosphoglycerate kinase: pgk (AACT_2728).
(3) 3-Phospho-D-glyceroyl phosphate => D-Glyceraldehyde 3-phosphate. D-Glyceraldehyde 3-phosphate + Orthophosphate + NAD+ <=> 3-Phospho-D-glyceroyl phosphate + NADH + H+ (R01061, EC 1.2.1.12). Catalysed by glyceraldehyde 3-phosphate dehydrogenase (phosphorylating): AACT_0163, gapA (AACT_2729).
(4) D-Glyceraldehyde 3-phosphate <=> Glycerone phosphate (R01015, EC 5.3.1.1). Catalysed by triosephosphate isomerase (TIM): tpiA (AACT_2727).
(5) D-Glyceraldehyde 3-phosphate + Glycerone phosphate => D-Fructose 1,6-bisphosphate. D-Fructose 1,6-bisphosphate <=> Glycerone phosphate + D-Glyceraldehyde 3-phosphate (R01068, EC 4.1.2.13). Catalysed by fructose-bisphosphate aldolase, class II: fbaA (AACT_0579).
(6) D-Fructose 1,6-bisphosphate => D-Fructose 6-phosphate. D-Fructose 1,6-bisphosphate + H2O <=> D-Fructose 6-phosphate + Orthophosphate (R00762, EC 3.1.3.11). Catalysed by fructose-1,6-bisphosphatase I: fbp (AACT_1531).
(7) D-Fructose 6-phosphate + D-Glyceraldehyde 3-phosphate <=> D-Erythrose 4-phosphate + D-Xylulose 5-phosphate (R01067, EC 2.2.1.1). Catalysed by transketolase: tkt (AACT_0349).
(8) D-Erythrose 4-phosphate + Glycerone phosphate => Sedoheptulose 1,7-bisphosphate. Sedoheptulose 1,7-bisphosphate <=> Glycerone phosphate + D-Erythrose 4-phosphate (R01829, EC 4.1.2.13). Catalysed by fructose-bisphosphate aldolase, class II: fbaA.
(9) From the product of step 7: D-Erythrose 4-phosphate + D-Fructose 6-phosphate => Sedoheptulose 7-phosphate + D-Glyceraldehyde 3-phosphate. Sedoheptulose 7-phosphate + D-Glyceraldehyde 3-phosphate <=> D-Erythrose 4-phosphate + D-Fructose 6-phosphate (R08575, EC 2.2.1.2). Catalysed by transaldolase: tal (AACT_0400).
(10) From the product of step 8: Sedoheptulose 1,7-bisphosphate => Sedoheptulose 7-phosphate. Reaction R01845. No gene is listed for this step.
(11) Sedoheptulose 7-phosphate + D-Glyceraldehyde 3-phosphate <=> D-Ribose 5-phosphate + D-Xylulose 5-phosphate (R01641, EC 2.2.1.1). Catalysed by transketolase: tkt.
(12) D-Ribose 5-phosphate <=> D-Ribulose 5-phosphate (R01056, EC 5.3.1.6). Catalysed by ribose 5-phosphate isomerase B: rpiB (AACT_0908).
(13) From the product of step 11: D-Xylulose 5-phosphate => D-Ribulose 5-phosphate. D-Ribulose 5-phosphate <=> D-Xylulose 5-phosphate (R01529, EC 5.1.3.1). Catalysed by ribulose-phosphate 3-epimerase: rpe (AACT_1112).
(14) D-Ribulose 5-phosphate => D-Ribulose 1,5-bisphosphate. Reaction R01523. No gene is listed for this step.

Further reactions
- Oxaloacetate => (S)-Malate. (S)-Malate + NAD+ <=> Oxaloacetate + NADH + H+ (R00342, EC 1.1.1.37). Catalysed by malate dehydrogenase: mdh (AACT_1905).
- Oxaloacetate => Phosphoenolpyruvate. ATP + Oxaloacetate <=> ADP + Phosphoenolpyruvate + CO2 (R00341, EC 4.1.1.49). Catalysed by phosphoenolpyruvate carboxykinase (ATP): pckA (AACT_1523).
- (S)-Malate <=> Pyruvate + CO2. (S)-Malate + NADP+ <=> Pyruvate + CO2 + NADPH + H+ (R00216, EC 1.1.1.40). Catalysed by malate dehydrogenase (oxaloacetate-decarboxylating)(NADP+): maeA (AACT_1679).

Name of this pathway: Carbon fixation in photosynthetic organisms - Arcobacter acticola
KEGG pathway paco00710
Class: Metabolism > Energy metabolism
